Isopentenyl diphosphate biosynthesis via mevalonate pathway in Weissella viridescens

Class: Isoprenoid biosynthesis. Proteins placed by automatic annotation (unreviewed entries).

Other members. Genes: IV50_GL000131 (A0A0R2H1M9), IV50_GL000129 (A0A0R2H1Q5)
